steviol glucoside biosynthesis (rebaudioside A biosynthesis)

Organism: Anacardium occidentale
Source: CashewCyc enzyme list, placed on PMN pathways by enzyme name (computationally predicted pathway/genome database)

Identifier: PWY-7071
Pathway class: Diterpenoid Biosynthesis
Evidence in the reference record: computational

Summary (from the reference record of this pathway):
Steviol glucosides are the sweet principles found in Stevia rebaundiana and are worldwide increasingly used as natural, low-calorie sweeteners that substitute for sucrose to counteract growing incidence of obesity and diabetes. Stevioside has been reported to be 300 times sweeter than sucrose [PMID 18556105]. The main steviol glucosides stevioside and rebaudioside A are also thermostable making them suitable for use in cooked foods. Because of the extensive use of steviol glucosides in human health and food these compounds have been thoroughly investigated and found to be neither genotoxic [PMID 19427890] [PMID 18556105] nor carcinogen or toxic in reproduction processes and have been approved for diabetes patients [PMID 22492420] [PMID 18555575] [PMID 14561506]. Steviol glucosides have also been reported to be effective in various in vitro anticancer tests acting as chemopreventive agents for chemical carcinogenesis [PMID 19131254] and offer therapeutic benefits through anti-inflammatory and immunomodulatory actions [PMID 19000919]. The steviol glucosides have been found to be efficient scavengers of reactive oxygen species (ROS) indicating their involvement in the antioxidant defense strategy of plants to thwart oxidative stress [PMID 21043580]. All the glucosidic derivatives of steviol (see steviol biosynthesis) shown in the steviol glucoside biosynthesis (rebaudioside A biosynthesis) have been detected in varying amounts in Stevia rebaundiana [PMID 21417451] [PMID 20102764]. Three out of four UDP glucosyltransferases involved in the steviol glucoside biosynthesis have been isolated from EST collections and shown to regio-selectively glucosylate multiple steps in the pathway [PMID 15610349] [PMID 16667943] [PMID 7646064]. The recombinant UTG85C2 glucosylated the C-13 hydroxyl group catalyzing the conversion of steviol to steviolmonoside [PMID 15610349] and was also capable to act in tandem with an endogenous Arabidopsis enzyme to glucosylate 19-O-β-glucopyranosyl-steviol forming rubusoside [PMID 16786291]. UTG74G1 acted on the C-19-hydroxyl of the C-4 carboxyl group catalyzing the formation of the corresponding glucosyl esters. UTG74G1 exhibited multiple glucosylation activities towards steviol forming 19-O-β-glucopyranosyl-steviol, steviolmonoside resulting in rubusoside synthesis and the glucosylation of steviolbioside producing stevioside [PMID 15610349]. The last characterized UTG, i.e. UTG76G1 was shown to transfer glucose to the C-2' and C-3' of the 13-O-glucose and catalyzed the glucosylation of steviolbioside forming rebaudioside B, and stevioside resulting in the production of rebaudioside A. The remaining fourth, and so far unidentified UGT is thought to be involved in the glucosylation of steviolmonoside producing steviolbioside and rubusoside glucosylation which would form stevioside [PMID 15610349]. The main route from steviol towards rebaudioside A based on the existing biochemical data has been proposed to be steviol to steviolmonoside, steviolbioside, stevioside and finally rebaudioside A. Steviobioside seems to be an common intermediate of two routes leading to rebaudioside A, one via stevioside and the other having rebaudioside B as intermediate [PMID 15610349]. Based on the correlation of transcripts and steviol glucoside accumulation the entry reaction catalyzed by UTG85C2 has been proposed to be the rate-limiting step of the pathway [PMID 21477883].

Reactions in order:
1. steviol + UDP-α-D-glucose => 19-O-β-glucopyranosyl-steviol + UDP + H+ (EC 2.4.1; RXN-13520)
   enzyme: steviol 19-O-UDP glucosyltransferase, encoded by Anaoc.0218s0005
2. steviol + UDP-α-D-glucose => steviolmonoside + UDP + H+ (EC 2.4.1; RXN-13511)
   no enzyme is linked to this step in the database
3. steviolmonoside + UDP-α-D-glucose => steviolbioside + UDP + H+ (EC 2.4.1; RXN-13513)
   no enzyme is linked to this step in the database
4. steviolbioside + UDP-α-D-glucose => rebaudioside B + UDP + H+ (EC 2.4.1; RXN-13516)
   no enzyme is linked to this step in the database
5. rebaudioside B + UDP-α-D-glucose => rebaudioside A + UDP + H+ (EC 2.4.1; RXN-13518)
   enzyme: bebaudioside B 19-O-UDP glucosyltransferase, encoded by Anaoc.0218s0005
6. steviolmonoside + UDP-α-D-glucose => rubusoside + UDP + H+ (EC 2.4.1; RXN-13512)
   enzyme: steviolmonoside 19-O-UDP glucosyltransferase, encoded by Anaoc.0218s0005
   follows step 2
7. 19-O-β-glucopyranosyl-steviol + UDP-α-D-glucose => rubusoside + UDP + H+ (EC 2.4.1; RXN-13521)
   no enzyme is linked to this step in the database
   follows step 1
8. rubusoside + UDP-α-D-glucose => stevioside + UDP + H+ (EC 2.4.1; RXN-13515)
   no enzyme is linked to this step in the database
   follows step 6
9. steviolbioside + UDP-α-D-glucose => stevioside + UDP + H+ (EC 2.4.1; RXN-13514)
   enzyme: steviolbioside 19-O-UDP glucosyltransferase, encoded by Anaoc.0218s0005
   follows step 3
10. stevioside + UDP-α-D-glucose => rebaudioside A + UDP + H+ (EC 2.4.1; RXN-13517)
   no enzyme is linked to this step in the database
   follows step 8

Genes (1): Anaoc.0218s0005
